Fructose and mannose metabolism - Paracoccus ferrooxidans
KEGG pathway pfeo00051
Organism: Paracoccus ferrooxidans (Prokaryotes > Bacteria > Alphaproteobacteria > Paracoccus)
Genes are placed on KEGG's reference pathway by orthology. The organism may not use every step.
Class: Metabolism > Carbohydrate metabolism

## GDP-Man biosynthesis, Fru-6P => GDP-Man (module M01000, complete in this genome)
(1) D-Fructose 6-phosphate <=> D-Mannose 6-phosphate. D-Mannose 6-phosphate <=> D-Fructose 6-phosphate (R00772, EC 5.3.1.8). Catalysed by mannose-1-phosphate guanylyltransferase / mannose-6-phosphate isomerase: E3U26_20915.
(2) D-Mannose 6-phosphate <=> D-Mannose 1-phosphate (R01818, EC 5.4.2.8). Catalysed by phosphomannomutase: E3U26_16830.
(3) D-Mannose 1-phosphate => GDP-mannose. GTP + D-Mannose 1-phosphate <=> Diphosphate + GDP-mannose (R00885, EC 2.7.7.13). Catalysed by mannose-1-phosphate guanylyltransferase / mannose-6-phosphate isomerase: E3U26_20915.

## Further reactions
- GDP-mannose => GDP-4-dehydro-6-deoxy-D-mannose. GDP-mannose <=> GDP-4-dehydro-6-deoxy-D-mannose + H2O (R00888, EC 4.2.1.47). Catalysed by GDPmannose 4,6-dehydratase: gmd (E3U26_21215).
- D-Fructose => D-Fructose 6-phosphate. ATP + D-Fructose <=> ADP + D-Fructose 6-phosphate (R00760, EC 2.7.1.4). Catalysed by fructokinase: E3U26_18285.
- D-Fructose 6-phosphate => D-Fructose 1,6-bisphosphate. ATP + D-Fructose 6-phosphate <=> ADP + D-Fructose 1,6-bisphosphate (R00756, EC 2.7.1.11). Catalysed by 6-phosphofructokinase 2: E3U26_11945.
- D-Fructose 1,6-bisphosphate => D-Fructose 6-phosphate. D-Fructose 1,6-bisphosphate + H2O <=> D-Fructose 6-phosphate + Orthophosphate (R00762, EC 3.1.3.11). Catalysed by fructose-1,6-bisphosphatase I: E3U26_01320; fructose-1,6-bisphosphatase II / sedoheptulose-1,7-bisphosphatase: glpX (E3U26_20060).
- D-Fructose 1,6-bisphosphate <=> D-Glyceraldehyde 3-phosphate. D-Fructose 1,6-bisphosphate <=> Glycerone phosphate + D-Glyceraldehyde 3-phosphate (R01068, EC 4.1.2.13). Catalysed by fructose-bisphosphate aldolase, class II: E3U26_01305; fructose-bisphosphate aldolase, class I: E3U26_19795.
- D-Glyceraldehyde 3-phosphate <=> Glycerone phosphate (R01015, EC 5.3.1.1). Catalysed by triosephosphate isomerase (TIM): E3U26_19665.
- D-Fructose 1-phosphate <=> Glycerone phosphate + D-Glyceraldehyde (R02568, EC 4.1.2.13). Catalysed by fructose-bisphosphate aldolase, class II: E3U26_01305; fructose-bisphosphate aldolase, class I: E3U26_19795.
- D-Mannose => D-Mannose 6-phosphate. Protein N(pi)-phospho-L-histidine + D-Mannose <=> Protein histidine + D-Mannose 6-phosphate (R02630, EC 2.7.1.191). Catalysed by mannose PTS system EIIA component: E3U26_17920.
- L-Fuculose 1-phosphate => (S)-Lactaldehyde + Glycerone phosphate. L-Fuculose 1-phosphate <=> Glycerone phosphate + (S)-Lactaldehyde (R02262, EC 4.1.2.17). Catalysed by L-fuculose-phosphate aldolase: E3U26_14205.
- L-Fucose => L-Fucono-1,5-lactone. L-Fucose + NAD+ <=> L-Fucono-1,5-lactone + NADH + H+ (R08926, EC 1.1.1.122). Catalysed by D-threo-aldose 1-dehydrogenase: E3U26_14115.
- 2-Dehydro-3-deoxy-L-fuconate => 2,4-Diketo-3-deoxy-L-fuconate. 2-Dehydro-3-deoxy-L-fuconate + NAD+ <=> 2,4-Diketo-3-deoxy-L-fuconate + NADH + H+ (R10690, EC 1.1.1.434). Catalysed by 2-dehydro-3-deoxy-L-fuconate 4-dehydrogenase: E3U26_18265.
- Mannitol <=> D-Fructose. Mannitol + NAD+ <=> D-Fructose + NADH + H+ (R00868, EC 1.1.1.67). Catalysed by mannitol 2-dehydrogenase: E3U26_22265.
- D-Mannitol 1-phosphate <=> Mannitol. D-Mannitol 1-phosphate + H2O <=> Mannitol + Orthophosphate (R02167, EC 3.1.3.22). Catalysed by mannitol-1-/sugar-/sorbitol-6-phosphatase: E3U26_15985.

## Compounds on the reference map, across all species
D-Fructose 6-phosphate; D-Fructose; GDP-mannose; Glycerone phosphate; D-Glyceraldehyde 3-phosphate; D-Mannose; (S)-Lactate; L-Sorbose; alpha-D-Glucose; D-Mannose 6-phosphate; GDP-L-fucose; D-Fructose 1,6-bisphosphate; Mannitol; (S)-Lactaldehyde; Mannan; L-Rhamnose; D-Glyceraldehyde; D-Mannose 1-phosphate; D-Mannitol 1-phosphate; beta-D-Fructose 2,6-bisphosphate; D-Sorbitol; L-Rhamnulose; GDP-D-mannuronate; L-Fucose; D-Fructose 1-phosphate; Sorbitol 6-phosphate; L-Fuculose 1-phosphate; L-Rhamnulose 1-phosphate; GDP-4-dehydro-6-deoxy-D-mannose; Fructan; D-Allose; L-Fuconate; L-Fuculose; (Alginate)n; L-Rhamnonate; L-Rhamnofuranose; 1,4-beta-D-Mannan; Sorbose 1-phosphate; D-Allose 6-phosphate; GDP-6-deoxy-D-talose; L-Fucose 1-phosphate; L-Rhamnono-1,4-lactone; GDP-6-deoxy-D-mannose; beta-D-Fructose 2-phosphate; 2-Dehydro-3-deoxy-L-fuconate; 2-Dehydro-3-deoxy-L-rhamnonate; (beta-D-Mannuronate)n; Oligouronide with 4-deoxy-alpha-L-erythro-hex-4-enopyranuronosyl group; ADP-mannose; 2-(alpha-D-Mannosyl)-3-phosphoglycerate; 2-O-(alpha-D-Mannosyl)-D-glycerate; L-Fucono-1,5-lactone; D-Allulose 6-phosphate; 2,4-Diketo-3-deoxy-L-fuconate; beta-L-Fucopyranose

## Modules complete in this genome
- GDP-Man biosynthesis, Fru-6P => GDP-Man (M01000)

## Related pathways
- Glycolysis / Gluconeogenesis; Galactose metabolism; Ascorbate and aldarate metabolism; Amino sugar and nucleotide sugar metabolism; Pyruvate metabolism
